Fatty acid biosynthesis in Labedella phragmitis

Class: Lipid metabolism. Proteins placed by automatic annotation (unreviewed entries).

Member: beta-ketoacyl-[acyl-carrier-protein] synthase III (EC 2.3.1.180). Genes: fabH (ELQ90_05870, A0A3S5CEU7)
  malonyl-[ACP] + acetyl-CoA + H(+) = 3-oxobutanoyl-[ACP] + CO2 + CoA [RHEA:12080]
Member: beta-ketoacyl-[acyl-carrier-protein] synthase I (EC 2.3.1.41); beta-ketoacyl-[acyl-carrier-protein] synthase II (EC 2.3.1.179). Genes: ELQ90_05860 (A0A3S4A531)
  a fatty acyl-[ACP] + malonyl-[ACP] + H(+) = a 3-oxoacyl-[ACP] + holo-[ACP] + CO2 [RHEA:22836]
  (9Z)-hexadecenoyl-[ACP] + malonyl-[ACP] + H(+) = 3-oxo-(11Z)-octadecenoyl-[ACP] + holo-[ACP] + CO2 [RHEA:55040]
Other members. Genes: acpP (ELQ90_05865, A0A3S4DMB7)
